Organism: Triticum turgidum
Source: MapMan bin assignment (PLAZA 5.0)

Genes assigned to this bin (2):
- TdMYB2A026
- TdMYB2B142

MapMan bin: Cell wall organisation > sporopollenin > biosynthesis > transcriptional key regulator (MS188)
Identifier: 21.8.1.2
Parent bin: Cell wall organisation > sporopollenin > biosynthesis
